Organism: Elaeis guineensis
Source: OilpalmCyc enzyme list, placed on PMN pathways by enzyme name (computationally predicted pathway/genome database)

Steps:
1. chorismate + L-glutamine => 4-amino-4-deoxychorismate + L-glutamate (EC 2.6.1.85)
   enzyme: 4-amino-4-deoxychorismate synthase, encoded by p5.00_sc00077_p0072, p5.00_sc00077_p0073
2. 4-amino-4-deoxychorismate => H+ + 4-aminobenzoate + pyruvate (EC 4.1.3.38)
   enzyme: aminodeoxychorismate lyase, encoded by p5.00_sc00050_p0134, p5.00_sc00001_p0413, p5.00_sc00001_p0508, p5.00_sc00001_p0509, p5.00_sc00003_p0143

Genes (7): p5.00_sc00077_p0072, p5.00_sc00077_p0073, p5.00_sc00050_p0134, p5.00_sc00001_p0413, p5.00_sc00001_p0508, p5.00_sc00001_p0509, p5.00_sc00003_p0143

Pathway name: 4-aminobenzoate biosynthesis

Identifier: PWY-6543
Synonyms: pABA biosynthesis I; plastidial PABA biosynthesis; PABA biosynthesis in plastids; p-aminobenzoate biosynthesis I
Pathway class: 4-Aminobenzoate Biosynthesis
Linked pathways: 4-aminobenzoate -> tetrahydrofolate biosynthesis I
Evidence in the reference record: experimental

Summary (from the reference record of this pathway):
4-Aminobenzoate is an important metabolic intermediate, leading to the biosynthesis of various products such as folates, ubiquinone (in eukaryotes), and various bacterial antibiotics (e.g.. candicidin). 4-Aminobenzoate is produced from chorismate in two steps. In the first step EC 2.6.1.85, aminodeoxychorismate synthase, synthesizes 4-amino-4-deoxychorismate from chorismate and L-glutamine. The enzyme is composed from two subunit, PabA and PabB (in some organisms they are fused together into a bifunctional protein). PabA functions as a glutaminase, but only when in complex with PabB. PabB is an aminodeoxychorismate synthase that utilizes chorismate, and the nacent ammonia derived from glutamine hydrolysis by PabA, as substrates. In the absence of PabA, PabB can utilize added ammonia (at a reduced rate) to aminate chorismate and produce 4-amino-4-deoxychorismate [PMID 1637823, 2251281]. In the second step EC 4.1.3.38, aminodeoxychorismate lyase (PabC), forms the final product. The reaction involves the elimination of pyruvate from 4-amino-4-deoxychorismate with concomitant aromatization of the cyclohexadiene ring. The enzyme is classified as an α,β-lyase of the fold-type IV family, and requires pyridoxal 5'-phosphate for activity [PMID 11011151].
